Organism: Fragaria vesca
Source: MapMan bin assignment (PLAZA 5.0)

Genes assigned to this bin (1):
- FvH4_5g07250

MapMan bin: Coenzyme metabolism > coenzyme A biosynthesis > phosphopantothenoylcysteine decarboxylase
Identifier: 7.4.4
Parent bin: Coenzyme metabolism > coenzyme A biosynthesis
